Organism: Parapedobacter koreensis. Proteins placed by automatic annotation (unreviewed entries).

Sub-pathway: phosphatidylethanolamine from CDP-diacylglycerol
Step 2 of 2: phosphatidylserine decarboxylase (EC 4.1.1.65). Genes: psd (SAMN05421740_11070, A0A1H7T535)
  a 1,2-diacyl-sn-glycero-3-phospho-L-serine + H(+) = a 1,2-diacyl-sn-glycero-3-phosphoethanolamine + CO2 [RHEA:20828]

Pathway: phosphatidylethanolamine biosynthesis (phospholipid metabolism) in Parapedobacter koreensis.
